RNA biosynthesis > transcriptional regulation > bZIP  transcription factor superfamily > transcription factor (DOG)
Populus trichocarpa, MapMan bin assignment (PLAZA 5.0)

Identifier: 15.5.4.2
Parent bin: RNA biosynthesis > transcriptional regulation > bZIP  transcription factor superfamily

Genes assigned to this bin (3):
- LOC18095479 (protein DOG1-like 4)
- LOC18097503 (protein DOG1-like 4)
- LOC7490187 (protein DOG1-like 4)
